LPS lipid A biosynthesis in Nocardioides albidus

Class: Bacterial outer membrane biogenesis. Proteins placed by automatic annotation (unreviewed entries).

Member: glucosamine-1-phosphate N-acetyltransferase (EC 2.3.1.157); UDP-N-acetylglucosamine diphosphorylase (EC 2.7.7.23). Genes: glmU (FHP29_20800, A0A5C4VL52)
  alpha-D-glucosamine 1-phosphate + acetyl-CoA = N-acetyl-alpha-D-glucosamine 1-phosphate + CoA + H(+) [RHEA:13725]
  N-acetyl-alpha-D-glucosamine 1-phosphate + UTP + H(+) = UDP-N-acetyl-alpha-D-glucosamine + diphosphate [RHEA:13509]
